Purine metabolism - Niastella koreensis
KEGG pathway nko00230
Organism: Niastella koreensis (Prokaryotes > Bacteria > Bacteroidota > Niastella)
Derived from the reference map by orthology, which does not show that the pathway is active here.
Class: Metabolism > Nucleotide metabolism

[De novo purine biosynthesis, PRPP + glutamine => IMP (module M00048, complete in this genome)]
(1) 5-Phospho-alpha-D-ribose 1-diphosphate + L-Glutamine => 5-Phosphoribosylamine. 5-Phosphoribosylamine + Diphosphate + L-Glutamate <=> L-Glutamine + 5-Phospho-alpha-D-ribose 1-diphosphate + H2O (R01072, EC 2.4.2.14). Catalysed by amidophosphoribosyltransferase: Niako_6094.
(2) 5-Phosphoribosylamine => 5'-Phosphoribosylglycinamide. ATP + 5-Phosphoribosylamine + Glycine <=> ADP + Orthophosphate + 5'-Phosphoribosylglycinamide (R04144, EC 6.3.4.13). Catalysed by phosphoribosylamine---glycine ligase: Niako_6870.
(3) 5'-Phosphoribosylglycinamide => 5'-Phosphoribosyl-N-formylglycinamide. 10-Formyltetrahydrofolate + 5'-Phosphoribosylglycinamide <=> Tetrahydrofolate + 5'-Phosphoribosyl-N-formylglycinamide (R04325, EC 2.1.2.2). Catalysed by phosphoribosylglycinamide formyltransferase 1: Niako_6467.
(4) 5'-Phosphoribosyl-N-formylglycinamide => 2-(Formamido)-N1-(5'-phosphoribosyl)acetamidine. ATP + 5'-Phosphoribosyl-N-formylglycinamide + L-Glutamine + H2O <=> ADP + Orthophosphate + 2-(Formamido)-N1-(5'-phosphoribosyl)acetamidine + L-Glutamate (R04463, EC 6.3.5.3). Catalysed by phosphoribosylformylglycinamidine synthase subunit PurS: Niako_5468; phosphoribosylformylglycinamidine synthase subunit PurQ / glutaminase: Niako_7349; phosphoribosylformylglycinamidine synthase subunit PurL: Niako_4713.
(5) 2-(Formamido)-N1-(5'-phosphoribosyl)acetamidine => Aminoimidazole ribotide. ATP + 2-(Formamido)-N1-(5'-phosphoribosyl)acetamidine <=> ADP + Orthophosphate + Aminoimidazole ribotide (R04208, EC 6.3.3.1). Catalysed by phosphoribosylformylglycinamidine cyclo-ligase: Niako_0904.
(6) Aminoimidazole ribotide => 5-Carboxyamino-1-(5-phospho-D-ribosyl)imidazole. ATP + Aminoimidazole ribotide + HCO3- <=> ADP + Orthophosphate + 5-Carboxyamino-1-(5-phospho-D-ribosyl)imidazole (R07404, EC 6.3.4.18). Catalysed by 5-(carboxyamino)imidazole ribonucleotide synthase: Niako_2566.
(7) 5-Carboxyamino-1-(5-phospho-D-ribosyl)imidazole <=> 1-(5-Phospho-D-ribosyl)-5-amino-4-imidazolecarboxylate (R07405, EC 5.4.99.18). Catalysed by 5-(carboxyamino)imidazole ribonucleotide mutase: Niako_2570.
(8) 1-(5-Phospho-D-ribosyl)-5-amino-4-imidazolecarboxylate <=> 1-(5'-Phosphoribosyl)-5-amino-4-(N-succinocarboxamide)-imidazole. ATP + 1-(5-Phospho-D-ribosyl)-5-amino-4-imidazolecarboxylate + L-Aspartate <=> ADP + Orthophosphate + 1-(5'-Phosphoribosyl)-5-amino-4-(N-succinocarboxamide)-imidazole (R04591, EC 6.3.2.6). Catalysed by phosphoribosylaminoimidazole-succinocarboxamide synthase: Niako_1547.
(9) 1-(5'-Phosphoribosyl)-5-amino-4-(N-succinocarboxamide)-imidazole <=> 1-(5'-Phosphoribosyl)-5-amino-4-imidazolecarboxamide. 1-(5'-Phosphoribosyl)-5-amino-4-(N-succinocarboxamide)-imidazole <=> Fumarate + 1-(5'-Phosphoribosyl)-5-amino-4-imidazolecarboxamide (R04559, EC 4.3.2.2). Catalysed by adenylosuccinate lyase: Niako_3024.
(10) 1-(5'-Phosphoribosyl)-5-amino-4-imidazolecarboxamide => 1-(5'-Phosphoribosyl)-5-formamido-4-imidazolecarboxamide. 10-Formyltetrahydrofolate + 1-(5'-Phosphoribosyl)-5-amino-4-imidazolecarboxamide <=> Tetrahydrofolate + 1-(5'-Phosphoribosyl)-5-formamido-4-imidazolecarboxamide (R04560, EC 2.1.2.3). Catalysed by phosphoribosylaminoimidazolecarboxamide formyltransferase / IMP cyclohydrolase: Niako_5783.
(11) 1-(5'-Phosphoribosyl)-5-formamido-4-imidazolecarboxamide <=> IMP. IMP + H2O <=> 1-(5'-Phosphoribosyl)-5-formamido-4-imidazolecarboxamide (R01127, EC 3.5.4.10). Catalysed by phosphoribosylaminoimidazolecarboxamide formyltransferase / IMP cyclohydrolase: Niako_5783.

[Adenine ribonucleotide degradation, AMP => Urate (module M00958, complete in this genome)]
(1) AMP => IMP. Reaction R00181. No gene is listed for this step.
(2) IMP => Inosine. IMP + H2O <=> Inosine + Orthophosphate (R01126, EC 3.1.3.5). Catalysed by 5'-nucleotidase: Niako_3534; 5'/3'-nucleotidase: Niako_3502, Niako_5275.
(3) From the substrate of step 1: AMP => Adenosine. AMP + H2O <=> Adenosine + Orthophosphate (R00183, EC 3.1.3.5). Catalysed by 5'-nucleotidase: Niako_3534; 5'/3'-nucleotidase: Niako_3502, Niako_5275.
(4) Adenosine => Inosine. Adenosine + H2O <=> Inosine + Ammonia (R01560, EC 3.5.4.4). Catalysed by adenosine deaminase CECR1: Niako_2489.
(5) Inosine <=> Hypoxanthine. Inosine + Orthophosphate <=> Hypoxanthine + alpha-D-Ribose 1-phosphate (R01863, EC 2.4.2.1). Catalysed by purine-nucleoside phosphorylase: Niako_0188, Niako_0381.
(6) Hypoxanthine => Xanthine. Hypoxanthine + NAD+ + H2O <=> Xanthine + NADH + H+ (R01768, EC 1.17.1.4). Catalysed by xanthine dehydrogenase small subunit: Niako_0453; xanthine dehydrogenase large subunit: Niako_0452.
(7) Xanthine => Urate. Xanthine + NAD+ + H2O <=> Urate + NADH + H+ (R02103, EC 1.17.1.4). Catalysed by xanthine dehydrogenase small subunit: Niako_0453; xanthine dehydrogenase large subunit: Niako_0452.

[Guanine ribonucleotide biosynthesis, IMP => GDP,GTP (module M00050, complete in this genome)]
(1) IMP => Xanthosine 5'-phosphate. IMP + NAD+ + H2O <=> Xanthosine 5'-phosphate + NADH + H+ (R01130, EC 1.1.1.205). Catalysed by IMP dehydrogenase: Niako_5094.
(2) Xanthosine 5'-phosphate => GMP. ATP + Xanthosine 5'-phosphate + Ammonia <=> AMP + Diphosphate + GMP (R01230, EC 6.3.5.2). Catalysed by GMP synthase (glutamine-hydrolysing): Niako_5065. Alternatively: ATP + Xanthosine 5'-phosphate + L-Glutamine + H2O <=> AMP + Diphosphate + GMP + L-Glutamate (R01231, EC 6.3.5.2). Catalysed by GMP synthase (glutamine-hydrolysing): Niako_5065.
(3) GMP <=> GDP. ATP + GMP <=> ADP + GDP (R00332, EC 2.7.4.8). Catalysed by guanylate kinase: Niako_6582.
(4) GDP <=> GTP. ATP + GDP <=> ADP + GTP (R00330, EC 2.7.4.6). Catalysed by nucleoside-diphosphate kinase: Niako_2015.

[Adenine ribonucleotide biosynthesis, IMP => ADP,ATP (module M00049, complete in this genome)]
(1) IMP => N6-(1,2-Dicarboxyethyl)-AMP. GTP + IMP + L-Aspartate <=> GDP + Orthophosphate + N6-(1,2-Dicarboxyethyl)-AMP (R01135, EC 6.3.4.4). Catalysed by adenylosuccinate synthase: Niako_3818, Niako_5603.
(2) N6-(1,2-Dicarboxyethyl)-AMP => AMP. N6-(1,2-Dicarboxyethyl)-AMP <=> Fumarate + AMP (R01083, EC 4.3.2.2). Catalysed by adenylosuccinate lyase: Niako_3024.
(3) AMP <=> ADP. ATP + AMP <=> 2 ADP (R00127, EC 2.7.4.3). Catalysed by adenylate kinase: Niako_1077, Niako_6073.
(4) ADP <=> ATP. ATP + NDP <=> ADP + Nucleoside triphosphate (R00331, EC 2.7.4.6). Catalysed by nucleoside-diphosphate kinase: Niako_2015.

[Deoxyribonucleotide biosynthesis, ADP/GDP/CDP/UDP => dATP/dGTP/dCTP/dUTP (module M00053, complete in this genome)]
(1) ADP => dADP. dADP + Thioredoxin disulfide + H2O <=> Thioredoxin + ADP (R02017, EC 1.17.4.1). Catalysed by ribonucleoside-diphosphate reductase alpha chain: Niako_5489, Niako_5685; ribonucleoside-diphosphate reductase beta chain: Niako_5490.
(2) dADP <=> dATP. ATP + dADP <=> ADP + dATP (R01137, EC 2.7.4.6). Catalysed by nucleoside-diphosphate kinase: Niako_2015.
(3) New starting compound: GDP => dGDP. dGDP + Thioredoxin disulfide + H2O <=> GDP + Thioredoxin (R02019, EC 1.17.4.1). Catalysed by ribonucleoside-diphosphate reductase alpha chain: Niako_5489, Niako_5685; ribonucleoside-diphosphate reductase beta chain: Niako_5490.
(4) dGDP <=> dGTP. ATP + dGDP <=> ADP + dGTP (R01857, EC 2.7.4.6). Catalysed by nucleoside-diphosphate kinase: Niako_2015.
(5) New starting compound: CDP => dCDP. dCDP + Thioredoxin disulfide + H2O <=> Thioredoxin + CDP (R02024, EC 1.17.4.1). Catalysed by ribonucleoside-diphosphate reductase alpha chain: Niako_5489, Niako_5685; ribonucleoside-diphosphate reductase beta chain: Niako_5490.
(6) dCDP => dCTP. ATP + dCDP <=> ADP + dCTP (R02326, EC 2.7.4.6). Catalysed by nucleoside-diphosphate kinase: Niako_2015.
(7) New starting compound: UDP => dUDP. dUDP + Thioredoxin disulfide + H2O <=> Thioredoxin + UDP (R02018, EC 1.17.4.1). Catalysed by ribonucleoside-diphosphate reductase alpha chain: Niako_5489, Niako_5685; ribonucleoside-diphosphate reductase beta chain: Niako_5490.
(8) dUDP => dUTP. ATP + dUDP <=> ADP + dUTP (R02331, EC 2.7.4.6). Catalysed by nucleoside-diphosphate kinase: Niako_2015.

[Guanine ribonucleotide degradation, GMP => Urate (module M00959, complete in this genome)]
(1) GMP => Guanosine. GMP + H2O <=> Guanosine + Orthophosphate (R01227, EC 3.1.3.5). Catalysed by 5'-nucleotidase: Niako_3534; 5'/3'-nucleotidase: Niako_3502, Niako_5275.
(2) Guanosine <=> Guanine. Guanosine + Orthophosphate <=> Guanine + alpha-D-Ribose 1-phosphate (R02147, EC 2.4.2.1). Catalysed by purine-nucleoside phosphorylase: Niako_0188, Niako_0381.
(3) Guanine => Xanthine. Guanine + H2O <=> Xanthine + Ammonia (R01676, EC 3.5.4.3). Catalysed by guanine deaminase: Niako_3954.
(4) Xanthine => Urate. Reaction R02103 (Niako_0453, Niako_0452), as in step 7 of module M00958.

[Purine degradation, xanthine => urea (module M00546, partly present)]
(1) Xanthine => Urate. Reaction R02103 (Niako_0453, Niako_0452), as in step 7 of module M00958.
(2) Urate => 5-Hydroxyisourate. Urate + Oxygen + H2O <=> 5-Hydroxyisourate + Hydrogen peroxide (R02106, EC 1.7.3.3). Catalysed by urate oxidase: Niako_0442.
(3) 5-Hydroxyisourate => 5-Hydroxy-2-oxo-4-ureido-2,5-dihydro-1H-imidazole-5-carboxylate. 5-Hydroxyisourate + H2O <=> 5-Hydroxy-2-oxo-4-ureido-2,5-dihydro-1H-imidazole-5-carboxylate (R06601, EC 3.5.2.17). Catalysed by 5-hydroxyisourate hydrolase: Niako_0437.
(4) 5-Hydroxy-2-oxo-4-ureido-2,5-dihydro-1H-imidazole-5-carboxylate => (S)-Allantoin. 5-Hydroxy-2-oxo-4-ureido-2,5-dihydro-1H-imidazole-5-carboxylate <=> (S)-Allantoin + CO2 (R06604, EC 4.1.1.97). Catalysed by 2-oxo-4-hydroxy-4-carboxy-5-ureidoimidazoline decarboxylase: Niako_0438.
(5) (S)-Allantoin <=> Allantoate. (S)-Allantoin + H2O <=> Allantoate (R02425, EC 3.5.2.5). Catalysed by allantoinase: Niako_0441.
(6) Allantoate <=> Urea. Reaction R02422. No gene is listed for this step.

[Further reactions]
D-Ribose 5-phosphate => 5-Phospho-alpha-D-ribose 1-diphosphate. ATP + D-Ribose 5-phosphate <=> AMP + 5-Phospho-alpha-D-ribose 1-diphosphate (R01049, EC 2.7.6.1). Catalysed by ribose-phosphate pyrophosphokinase: Niako_0179.
AMP => Adenine. AMP + H2O <=> Adenine + D-Ribose 5-phosphate (R00182, EC 3.2.2.4). Catalysed by AMP nucleosidase: Niako_5038.
Adenine => Hypoxanthine. Adenine + H2O <=> Hypoxanthine + Ammonia (R01244, EC 3.5.4.2). Catalysed by adenine deaminase: Niako_7023.
Hypoxanthine => IMP. IMP + Diphosphate <=> Hypoxanthine + 5-Phospho-alpha-D-ribose 1-diphosphate (R01132, EC 2.4.2.8). Catalysed by hypoxanthine phosphoribosyltransferase: Niako_5506.
Adenine <=> Deoxyadenosine. Deoxyadenosine + Orthophosphate <=> Adenine + 2-Deoxy-D-ribose 1-phosphate (R02557, EC 2.4.2.1). Catalysed by purine-nucleoside phosphorylase: Niako_0188, Niako_0381.
Deoxyadenosine => dAMP. ATP + Deoxyadenosine <=> ADP + dAMP (R02089, EC 2.7.1.76). Catalysed by deoxyadenosine/deoxycytidine kinase: Niako_5473.
dAMP <=> dADP. ATP + dAMP <=> ADP + dADP (R01547, EC 2.7.4.3). Catalysed by adenylate kinase: Niako_1077, Niako_6073.
dAMP <=> Deoxyadenosine. dAMP + H2O <=> Deoxyadenosine + Orthophosphate (R02088, EC 3.1.3.5). Catalysed by 5'-nucleotidase: Niako_3534; 5'/3'-nucleotidase: Niako_3502, Niako_5275.
Deoxyadenosine => Deoxyinosine. Deoxyadenosine + H2O <=> Deoxyinosine + Ammonia (R02556, EC 3.5.4.4). Catalysed by adenosine deaminase CECR1: Niako_2489.
Deoxyinosine <=> Hypoxanthine. Deoxyinosine + Orthophosphate <=> Hypoxanthine + 2-Deoxy-D-ribose 1-phosphate (R02748, EC 2.4.2.1). Catalysed by purine-nucleoside phosphorylase: Niako_0188, Niako_0381.
Adenosine <=> Adenine. Adenosine + Orthophosphate <=> Adenine + alpha-D-Ribose 1-phosphate (R01561, EC 2.4.2.1). Catalysed by purine-nucleoside phosphorylase: Niako_0188, Niako_0381.
Xanthine => Xanthosine 5'-phosphate. Xanthosine 5'-phosphate + Diphosphate <=> Xanthine + 5-Phospho-alpha-D-ribose 1-diphosphate (R02142, EC 2.4.2.8). Catalysed by hypoxanthine phosphoribosyltransferase: Niako_5506.
Xanthosine 5'-phosphate => Xanthosine. Xanthosine 5'-phosphate + H2O <=> Xanthosine + Orthophosphate (R02719, EC 3.1.3.5). Catalysed by 5'-nucleotidase: Niako_3534; 5'/3'-nucleotidase: Niako_3502, Niako_5275.
Xanthosine <=> Xanthine. Xanthosine + Orthophosphate <=> Xanthine + alpha-D-Ribose 1-phosphate (R02297, EC 2.4.2.1). Catalysed by purine-nucleoside phosphorylase: Niako_0188, Niako_0381.
Allantoate => (S)-Ureidoglycine. Allantoate + H2O <=> (S)-Ureidoglycine + Ammonia + CO2 (R02423, EC 3.5.3.9). Catalysed by allantoate deiminase: Niako_0440.
(S)-Ureidoglycine => (S)-Ureidoglycolate. (S)-Ureidoglycine + H2O <=> (S)-Ureidoglycolate + Ammonia (R05554, EC 3.5.3.26). Catalysed by (S)-ureidoglycine aminohydrolase: Niako_0439.
Urea => HCO3- + Ammonia. Urea + 2 H2O <=> HCO3- + 2 Ammonia (R13420, EC 3.5.1.5). Catalysed by urease subunit alpha: Niako_0448; urease subunit beta: Niako_0449; urease subunit gamma: Niako_0450.
ATP => 3',5'-Cyclic AMP. ATP <=> 3',5'-Cyclic AMP + Diphosphate (R00089, EC 4.6.1.1). Catalysed by adenylate cyclase: Niako_6646.
3',5'-Cyclic AMP => AMP. 3',5'-Cyclic AMP + H2O <=> AMP (R00191, EC 3.1.4.53). Catalysed by 3',5'-cyclic-AMP phosphodiesterase: Niako_0641.
Guanine => GMP. GMP + Diphosphate <=> Guanine + 5-Phospho-alpha-D-ribose 1-diphosphate (R01229, EC 2.4.2.8). Catalysed by hypoxanthine phosphoribosyltransferase: Niako_5506.
dGTP => dGMP. dGTP + H2O <=> dGMP + Diphosphate (R01855, EC 3.6.1.-). Catalysed by XTP/dITP diphosphohydrolase: Niako_4698.
dGMP <=> Deoxyguanosine. dGMP + H2O <=> Deoxyguanosine + Orthophosphate (R01968, EC 3.1.3.5). Catalysed by 5'-nucleotidase: Niako_3534; 5'/3'-nucleotidase: Niako_3502, Niako_5275.
dGMP <=> dGDP. ATP + dGMP <=> ADP + dGDP (R02090, EC 2.7.4.8). Catalysed by guanylate kinase: Niako_6582.
N6-Succino-2-amino-2'-deoxyadenylate => dZMP. N6-Succino-2-amino-2'-deoxyadenylate <=> dZMP + Fumarate (R12851, EC 4.3.2.2). Catalysed by adenylosuccinate lyase: Niako_3024.
dZMP => dZDP. dZMP + ATP <=> dZDP + ADP (R12852, EC 2.7.4.8). Catalysed by guanylate kinase: Niako_6582.
dZDP => dZTP. dZDP + ATP <=> dZTP + ADP (R12853, EC 2.7.4.6). Catalysed by nucleoside-diphosphate kinase: Niako_2015.
Deoxyguanosine <=> Guanine. Deoxyguanosine + Orthophosphate <=> Guanine + 2-Deoxy-D-ribose 1-phosphate (R01969, EC 2.4.2.1). Catalysed by purine-nucleoside phosphorylase: Niako_0188, Niako_0381.
dGTP => Deoxyguanosine. dGTP + H2O <=> Deoxyguanosine + Triphosphate (R01856, EC 3.1.5.1). Catalysed by dGTPase: Niako_6498.
GTP => Guanosine 3'-diphosphate 5'-triphosphate. ATP + GTP <=> AMP + Guanosine 3'-diphosphate 5'-triphosphate (R00429, EC 2.7.6.5). Catalysed by GTP diphosphokinase / guanosine-3',5'-bis(diphosphate) 3'-diphosphatase: Niako_5604.
Guanosine 3'-diphosphate 5'-triphosphate <=> Guanosine 3',5'-bis(diphosphate). Guanosine 3'-diphosphate 5'-triphosphate + H2O <=> Guanosine 3',5'-bis(diphosphate) + Orthophosphate (R03409, EC 3.6.1.11, 3.6.1.40). Catalysed by exopolyphosphatase / guanosine-5'-triphosphate,3'-diphosphate pyrophosphatase: Niako_2584.
Guanosine 3',5'-bis(diphosphate) <=> GDP. Guanosine 3',5'-bis(diphosphate) + H2O <=> GDP + Diphosphate (R00336, EC 3.1.7.2). Catalysed by GTP diphosphokinase / guanosine-3',5'-bis(diphosphate) 3'-diphosphatase: Niako_5604.
GTP => 3',5'-Cyclic GMP. GTP <=> 3',5'-Cyclic GMP + Diphosphate (R00434, EC 4.6.1.1). Catalysed by adenylate cyclase: Niako_6646.
IDP <=> ITP. ATP + IDP <=> ADP + ITP (R00722, EC 2.7.4.6). Catalysed by nucleoside-diphosphate kinase: Niako_2015.
ITP => IMP. ITP + H2O <=> IMP + Diphosphate (R00720, EC 3.6.1.66). Catalysed by XTP/dITP diphosphohydrolase: Niako_4698.
ADP-ribose => D-Ribose 5-phosphate. ADP-ribose + H2O <=> AMP + D-Ribose 5-phosphate (R01054, EC 3.6.1.13, 3.6.1.-). Catalysed by ADP-ribose diphosphatase: Niako_2088.
alpha-D-Ribose 1-phosphate <=> D-Ribose 5-phosphate (R01057, EC 5.4.2.2). Catalysed by phosphoglucomutase: Niako_2205.
XTP => Xanthosine 5'-phosphate. XTP + H2O <=> Xanthosine 5'-phosphate + Diphosphate (R02720, EC 3.6.1.66). Catalysed by XTP/dITP diphosphohydrolase: Niako_4698.
dIDP <=> dITP. ATP + dIDP <=> ADP + dITP (R03530, EC 2.7.4.6). Catalysed by nucleoside-diphosphate kinase: Niako_2015.
dITP => 2'-Deoxyinosine 5'-phosphate. dITP + H2O <=> 2'-Deoxyinosine 5'-phosphate + Diphosphate (R03531, EC 3.6.1.66). Catalysed by XTP/dITP diphosphohydrolase: Niako_4698.
3'-AMP => Adenosine. 3'-AMP + H2O <=> Adenosine + Orthophosphate (R01562, EC 3.1.3.6). Catalysed by 5'/3'-nucleotidase: Niako_3502, Niako_5275.
Guanosine 3'-phosphate => Guanosine. Guanosine 3'-phosphate + H2O <=> Guanosine + Orthophosphate (R02148, EC 3.1.3.6). Catalysed by 5'/3'-nucleotidase: Niako_3502, Niako_5275.
Sulfate => Adenylyl sulfate. ATP + Sulfate <=> Diphosphate + Adenylyl sulfate (R00529, EC 2.7.7.4). Catalysed by sulfate adenylyltransferase subunit 1: Niako_6977; sulfate adenylyltransferase subunit 2: Niako_6976.

[Modules complete in this genome]
De novo purine biosynthesis, PRPP + glutamine => IMP (M00048)
Adenine ribonucleotide biosynthesis, IMP => ADP,ATP (M00049)
Guanine ribonucleotide biosynthesis, IMP => GDP,GTP (M00050)
Deoxyribonucleotide biosynthesis, ADP/GDP/CDP/UDP => dATP/dGTP/dCTP/dUTP (M00053)
PRPP biosynthesis, ribose-5P => PRPP (M00005)
Guanine ribonucleotide degradation, GMP => Urate (M00959)
Adenine ribonucleotide degradation, AMP => Urate (M00958)
